Starch and sucrose metabolism - Acinetobacter baumannii MDR-TJ
KEGG pathway abr00500
Organism: Acinetobacter baumannii MDR-TJ (Prokaryotes > Bacteria > other Gammaproteobacteria > Acinetobacter)
Derived from the reference map by orthology, which does not show that the pathway is active here.
Class: Metabolism > Carbohydrate metabolism

Reactions
- D-Glucose 1-phosphate => UDP-glucose. UTP + D-Glucose 1-phosphate <=> Diphosphate + UDP-glucose (R00289, EC 2.7.7.9). Catalysed by UTP--glucose-1-phosphate uridylyltransferase: ABTJ_03747.
- D-Glucose 1-phosphate <=> D-Glucose 6-phosphate (R08639, EC 5.4.2.2). Catalysed by phosphomannomutase / phosphoglucomutase: ABTJ_02925.
- D-Glucose 6-phosphate <=> D-Fructose 6-phosphate (R00771, EC 5.3.1.9). Catalysed by glucose-6-phosphate isomerase: ABTJ_03745.
- UDP-glucose + D-Glucose 6-phosphate => alpha,alpha'-Trehalose 6-phosphate. UDP-glucose + alpha-D-Glucose 6-phosphate <=> UDP + alpha,alpha'-Trehalose 6-phosphate (R02737, EC 2.4.1.15). Catalysed by trehalose 6-phosphate synthase: ABTJ_03010.
- alpha,alpha'-Trehalose 6-phosphate => alpha,alpha-Trehalose. alpha,alpha'-Trehalose 6-phosphate + H2O <=> alpha,alpha-Trehalose + Orthophosphate (R02778, EC 3.1.3.12). Catalysed by trehalose 6-phosphate phosphatase: ABTJ_03009.

Compounds on the reference map, across all species
UDP-glucose; D-Glucose; D-Fructose 6-phosphate; Sucrose; D-Glucose 6-phosphate; D-Fructose; D-Glucose 1-phosphate; Cellobiose; Maltose; Isomaltose; Starch; Dextran; GDP-glucose; ADP-glucose; CDP-glucose; beta-D-Glucose 1-phosphate; alpha,alpha'-Trehalose 6-phosphate; Amylose; Dextrin; Cellulose; beta-D-Glucoside; 1,3-beta-D-Glucan; Cyclomaltodextrin; alpha,alpha-Trehalose; alpha-D-Glucose 1,6-bisphosphate; Levanbiose; Cellodextrin; Maltodextrin; Sucrose 6'-phosphate; Maltose 6'-phosphate; (2,1-beta-D-Fructosyl)n; 6-Phospho-beta-D-glucosyl-(1,4)-D-glucose; 3-Ketosucrose; Levan; 1-alpha-D-[(1->4)-alpha-D-Glucosyl](n-1)-alpha-D-glucopyranoside; Sucrose 6-phosphate; alpha-Maltose 1-phosphate

Related pathways
- Glycolysis / Gluconeogenesis; Amino sugar and nucleotide sugar metabolism
